# Cell cycle > regulation > cyclin-dependent kinase complex > CDKD catalytic component

Organism: Cyanidioschyzon merolae
Source: MapMan bin assignment (Mercator4 X4, Ensembl Plants 39)

Genes assigned to this bin (1):
- CYME_CMN139C (CDK-activating kinase)

Identifier: 13.1.2.4
Parent bin: Cell cycle > regulation > cyclin-dependent kinase complex
